One subsystem of AGORA2 Bifidobacterium scardovii JCM 12489, a genome-scale metabolic model of Bifidobacterium scardovii JCM 12489, version 2.01: 11 reactions and 17 genes.

reaction | equation | compartment | EC | gene rule | PMID
D-Fructose 1-Phosphate D-Glyceraldehyde-3-Phosphate-Lyase | D-Fructose 1-phosphate ⇌ Dihydroxyacetone phosphate + D-Glyceraldehyde | cytosol | 4.1.2.13 | g.239975.CDS.1836 | -
Rhamnulose-1-phosphate aldolase | L-Rhamnulose 1-phosphate ⇌ Dihydroxyacetone phosphate + (S)-lactaldehyde | cytosol | 4.1.2.19 | g.239975.CDS.1246 | -
Triokinase | ATP + D-Glyceraldehyde → ADP + Glyceraldehyde 3-phosphate + H+ | cytosol | 2.7.1.28 | g.239975.CDS.1977 | -
Hexokinase (D-Mannose:ATP) | ATP + D-Mannose → ADP + H+ + D-Mannose 6-phosphate | cytosol | 2.7.1.1, 2.7.1.7 | - | -
Mannose-6-Phosphate Isomerase | D-Mannose 6-phosphate ⇌ D-Fructose 6-phosphate | cytosol | 5.3.1.8 | - | -
D-Fructose-6-phosphate D-erythrose-4-phosphate-lyase | D-Fructose 6-phosphate + phosphate → Acetyl phosphate + D-Erythrose 4-phosphate + H2O | cytosol | 4.1.2.22 | g.239975.CDS.1246 | -
mannose-1-phosphate guanylyltransferase (GDP) reversible | GDP + H+ + D-Mannose 1-phosphate ⇌ GDP-alpha-D-mannose(2-) + phosphate | cytosol | - | - | -
Alpha-galactosidase (EC 3.2.1.22) | H2O + mannotriose (beta-1,4) ⇌ D-Galactose + Melibiose | cytosol | 3.2.1.22 | g.239975.CDS.497 or g.239975.CDS.1098 or g.239975.CDS.1799 or g.239975.CDS.1822 or g.239975.CDS.108 or g.239975.CDS.1774 or g.239975.CDS.2091 or g.239975.CDS.1859 or g.239975.CDS.1880 or g.239975.CDS.1539 or g.239975.CDS.2035 or g.239975.CDS.1756 | -
xylose isomerase | D-glucose ⇌ D-Fructose | cytosol | 5.3.1.5 | g.239975.CDS.2260 or g.239975.CDS.2108 | -
Hexokinase (D-Fructose:ATP) | ATP + D-Fructose → ADP + D-Fructose 6-phosphate + H+ | cytosol | 2.7.1.1, 2.7.1.4 | - | -
PMANMi | D-Mannose 1-phosphate → D-Mannose 6-phosphate | cytosol | - | - | -

Genes: g.239975.CDS.1246, g.239975.CDS.1836, g.239975.CDS.497, g.239975.CDS.1098, g.239975.CDS.1799, g.239975.CDS.1822, g.239975.CDS.108, g.239975.CDS.1774, g.239975.CDS.2091, g.239975.CDS.1859, g.239975.CDS.1880, g.239975.CDS.1539, g.239975.CDS.2035, g.239975.CDS.1756, g.239975.CDS.1977, g.239975.CDS.2260, g.239975.CDS.2108

Subsystem: Fructose and mannose metabolism